A KEGG organism pathway
Organism: Paramormyrops kingsleyae (Eukaryotes > Animals > Fishes > other Teleostei)
Genes are placed on KEGG's reference pathway by orthology. The organism may not use every step.

Reaction sequence 1 (genes listed for only part of it):
1. Heparan sulfate <=> (GlcA)2 (GlcN)1 (GlcNAc)1 (LIdoA)1 (S)4. Heparan sulfate + H2O <=> Heparan sulfate + G13034 (R07811, EC 3.2.1.166, 3.2.1.-). Catalysed by heparanase: hpse (111842231); heparanase 2: hpse2 (111849601).
2. (GlcA)2 (GlcN)1 (GlcNAc)1 (LIdoA)1 (S)4 => (GlcA)2 (GlcN)1 (GlcNAc)1 (LIdoA)1 (S)3. G13034 + H2O <=> G13035 + Sulfate (R07812, EC 3.1.6.13). Catalysed by iduronate 2-sulfatase: ids (111848144).
3. (GlcA)2 (GlcN)1 (GlcNAc)1 (LIdoA)1 (S)3 => (GlcA)2 (GlcN)1 (GlcNAc)1 (S)3. G13035 + H2O <=> G13036 + L-Iduronic acid (R07813, EC 3.2.1.76). Catalysed by L-iduronidase: idua (111856526).
4. (GlcA)2 (GlcN)1 (GlcNAc)1 (S)3 => (GlcA)2 (GlcN)1 (GlcNAc)1 (S)2. G13036 + H2O <=> G13037 + Sulfate (R07814, EC 3.10.1.1). Catalysed by N-sulfoglucosamine sulfohydrolase: sgsh (111846603).
5. (GlcA)2 (GlcN)1 (GlcNAc)1 (S)2 => (GlcA)2 (GlcNAc)2 (S)2. Acetyl-CoA + G13037 <=> CoA + G13038 (R07815, EC 2.3.1.78). Catalysed by heparan-alpha-glucosaminide N-acetyltransferase: 111848991, hgsnat (111853138).
6. (GlcA)2 (GlcNAc)2 (S)2 => (GlcA)2 (GlcNAc)1 (S)2. G13038 + H2O <=> G13039 + N-Acetyl-D-glucosamine (R07816, EC 3.2.1.50). Catalysed by alpha-N-acetylglucosaminidase: naglu (111842557).
7. (GlcA)2 (GlcNAc)1 (S)2 => (GlcA)2 (GlcNAc)1 (S)1. Reaction R07817. No gene is listed for this step.
8. (GlcA)2 (GlcNAc)1 (S)1 => (GlcA)1 (GlcNAc)1 (S)1. G13040 + H2O <=> G09660 + D-Glucuronate (R07818, EC 3.2.1.31). Catalysed by beta-glucuronidase: gusb (111854711).
9. (GlcA)1 (GlcNAc)1 (S)1 => (GlcA)1 (GlcNAc)1. G09660 + H2O <=> G02632 + Sulfate (R07819, EC 3.1.6.14). Catalysed by N-acetylglucosamine-6-sulfatase: gnsb (111849756), 111851442, gnsa (111859045).

Reaction sequence 2 (genes listed for only part of it):
1. Keratan sulfate => (Gal)2 (GlcNAc)2 (S)3. Reaction R07805. No gene is listed for this step.
2. (Gal)2 (GlcNAc)2 (S)3 => (Gal)2 (GlcNAc)2 (S)2. G01945 + H2O <=> G01977 + Sulfate (R07806, EC 3.1.6.4). Catalysed by N-acetylgalactosamine-6-sulfatase: galns (111832952).
3. (Gal)2 (GlcNAc)2 (S)2 => (Gal)1 (GlcNAc)2 (S)2. G01977 + H2O <=> G13073 + D-Galactose (R07807, EC 3.2.1.23). Catalysed by beta-galactosidase: glb1 (111840930).
4. (Gal)1 (GlcNAc)2 (S)2 => (Gal)1 (GlcNAc)2 (S)1. G13073 + H2O <=> G13074 + Sulfate (R07808, EC 3.1.6.14). Catalysed by N-acetylglucosamine-6-sulfatase: gnsb, 111851442, gnsa.
5. (Gal)1 (GlcNAc)2 (S)1 => (Gal)1 (GlcNAc)1 (S)1. G13074 + H2O <=> G01391 + N-Acetyl-D-glucosamine (R07809, EC 3.2.1.52). Catalysed by hexosaminidase: hexb (111849898).
* Alternative to steps 4-5: (Gal)1 (GlcNAc)2 (S)2 => (Gal)1 (GlcNAc)1 (S)1. G13073 + H2O <=> G01391 + N-Acetyl-D-glucosamine 6-sulfate (R07810, EC 3.2.1.52). Catalysed by hexosaminidase: hexb.

Reaction sequence 3 (genes listed for only part of it):
1. Dermatan sulfate => (GalNAc)2 (GlcA)1 (LIdoA)1 (S)3. Reaction R07820. No gene is listed for this step.
2. (GalNAc)2 (GlcA)1 (LIdoA)1 (S)3 => (GalNAc)2 (GlcA)1 (LIdoA)1 (S)2. G13041 + H2O <=> G13042 + Sulfate (R07821, EC 3.1.6.13). Catalysed by iduronate 2-sulfatase: ids.
3. (GalNAc)2 (GlcA)1 (LIdoA)1 (S)2 => (GalNAc)2 (GlcA)1 (S)2. G13042 + H2O <=> G12336 + L-Iduronic acid (R07822, EC 3.2.1.76). Catalysed by L-iduronidase: idua.
4. (GalNAc)2 (GlcA)1 (S)2 => (GalNAc)2 (GlcA)1 (S)1. G12336 + H2O <=> G13043 + Sulfate (R07823, EC 3.1.6.12). Catalysed by arylsulfatase B: arsb (111849813).
5. (GalNAc)2 (GlcA)1 (S)1 => DWA-2. G13043 + H2O <=> DWA-2 + N-Acetylgalactosamine (R07824, EC 3.2.1.35). Catalysed by hyaluronoglucosaminidase: 111833636, hyal4 (111833638), hyal6 (111833639), 111833641, 111833642, 111848762, hyal3 (111848772), 111851421, 111855843, 111857541, 111857833, hyal1 (111860023), 111860027.

Further reactions:
* (GalNAc)2 (GlcA)1 (S)2 => DWA-2. G12336 + H2O <=> DWA-2 + N-Acetylgalactosamine 4-sulfate (R07825, EC 3.2.1.35). Catalysed by hyaluronoglucosaminidase: 111833636, hyal4, hyal6, 111833641, 111833642, 111848762, hyal3, 111851421, 111855843, 111857541, 111857833, hyal1, 111860027.
* Hyaluronic acid => (GlcA)2 (GlcNAc)2. Hyaluronic acid + H2O <=> Hyaluronic acid + G00526 (R10905, EC 3.2.1.35). Catalysed by hyaluronoglucosaminidase: 111833636, hyal4, hyal6, 111833641, 111833642, 111848762, hyal3, 111851421, 111855843, 111857541, 111857833, hyal1, 111860027.
* (GlcA)2 (GlcNAc)2 => (GlcA)1 (GlcNAc)2. G00526 + H2O <=> G00711 + D-Glucuronate (R10830, EC 3.2.1.31). Catalysed by beta-glucuronidase: gusb.

This pathway is Glycosaminoglycan degradation - Paramormyrops kingsleyae.
KEGG pathway pki00531
Class: Metabolism > Glycan biosynthesis and metabolism

Modules complete in this genome:
* Dermatan sulfate degradation (M00076)
* Chondroitin sulfate degradation (M00077)
* Heparan sulfate degradation (M00078)
* Keratan sulfate degradation (M00079)
